Organism: Beta vulgaris subsp. vulgaris
Source: MapMan bin assignment (MapMan store resource 534)

Metabolite transporter (37):
bv8_197610_twij, bv5_112170_hauz, bv4_082540_dkgr, bv6_138860_fzyg, bv5_126270_czqi, bv6_142980_tift, bv6_138870_pzec, bv7_166080_kawe, bv_003350_iuqc, bv9_203770_oixo, bv4_082590_titd, bv8_188120_rrfn, bv6_154760_nipz, bv1_008230_xjsc, bv1_000660_mpuq, bv6_138880_isfm, bv5_124870_ydpo, bv4_082550_cdzx, bv5_112090_hzqc, bv5_101100_qmyk, bv6_138910_fdtp, bv3_053630_jhrd, bv6_142990_cmqk, bv7_157310_kkqn, bv1_007910_ycni,
bv6_148220_sazt, bv7_166070_adiu, bv1_004390_xiqq, bv7_166100_gmtn, bv5_101800_htur, bv8_200590_ntfp, bv3_066530_wtnr, bv6_138890_erjw, bv3_053620_gntg, bv1_013330_jxeu, bv4_082570_riot, bv6_135700_gahd

Metabolite transporter (2):
bv9_216630_mxoa, bv9_216650_nkzi

Metal-citrate complex transporter (6):
bv2_039950_pcqh, bv4_072640_xckh, bv2_029380_yrne, bv2_039960_qqqi, bv5_103350_fzqy, bv9_212790_fihz

MapMan bin: Solute transport > carrier-mediated transport > MOP superfamily > MATE family
Identifier: 24.2.4.1
Parent bin: Solute transport > carrier-mediated transport > MOP superfamily
Child terms with annotated genes: Solute transport > carrier-mediated transport > MOP superfamily > MATE family > metabolite transporter (DTX) (37); Solute transport > carrier-mediated transport > MOP superfamily > MATE family > metabolite transporter (EDS5) (2); Solute transport > carrier-mediated transport > MOP superfamily > MATE family > metal-citrate complex transporter (FRD) (6)
